DTTP biosynthesis in Methylocaldum marinum

Class: Pyrimidine metabolism. Proteins placed by automatic annotation (unreviewed entries).

Member: thymidylate synthase (EC 2.1.1.45). Genes: thyA (sS8_3762, A0A250L0X5)
  dUMP + (6R)-5,10-methylene-5,6,7,8-tetrahydrofolate = 7,8-dihydrofolate + dTMP [RHEA:12104]
